L-lysine biosynthesis via DAP pathway in Lentilactobacillus buchneri subsp. silagei CD034

Class: Amino-acid biosynthesis. Proteins placed by automatic annotation (unreviewed entries).

Sub-pathway: (S)-tetrahydrodipicolinate from L-aspartate
Step 1 of 4: aspartate kinase (EC 2.7.2.4). Genes: lysc3 (LBUCD034_2405, J9W4W0), lysc1 (LBUCD034_2078, J9WAH2)
  L-aspartate + ATP = 4-phospho-L-aspartate + ADP [RHEA:23776]
Step 2 of 4: aspartate-semialdehyde dehydrogenase (EC 1.2.1.11). Genes: asd (LBUCD034_2071, J9W3Y9)
  L-aspartate 4-semialdehyde + phosphate + NADP(+) = 4-phospho-L-aspartate + NADPH + H(+) [RHEA:24284]
Step 3 of 4: 4-hydroxy-tetrahydrodipicolinate synthase (EC 4.3.3.7). Genes: dapA (LBUCD034_2074, J9W632)
  L-aspartate 4-semialdehyde + pyruvate = (2S,4S)-4-hydroxy-2,3,4,5-tetrahydrodipicolinate + H2O + H(+) [RHEA:34171]
Step 4 of 4: 4-hydroxy-tetrahydrodipicolinate reductase (EC 1.17.1.8). Genes: dapB (LBUCD034_2073, J9WAG4)
  (S)-2,3,4,5-tetrahydrodipicolinate + NAD(+) + H2O = (2S,4S)-4-hydroxy-2,3,4,5-tetrahydrodipicolinate + NADH + H(+) [RHEA:35323]
  (S)-2,3,4,5-tetrahydrodipicolinate + NADP(+) + H2O = (2S,4S)-4-hydroxy-2,3,4,5-tetrahydrodipicolinate + NADPH + H(+) [RHEA:35331]

Sub-pathway: LL-2,6-diaminopimelate from (S)-tetrahydrodipicolinate (acetylase route)
Step 1 of 3: tetrahydrodipicolinate N-acetyltransferase (EC 2.3.1.89). Genes: dapD (LBUCD034_2076, J9W3Z4)
  (S)-2,3,4,5-tetrahydrodipicolinate + acetyl-CoA + H2O = L-2-acetamido-6-oxoheptanedioate + CoA [RHEA:13085]
Step 3 of 3: N-acetyldiaminopimelate deacetylase (EC 3.5.1.47). Genes: dape7 (LBUCD034_2075, J9W3L0)
  N-acetyl-(2S,6S)-2,6-diaminopimelate + H2O = (2S,6S)-2,6-diaminopimelate + acetate [RHEA:20405]

Sub-pathway: LL-2,6-diaminopimelate from (S)-tetrahydrodipicolinate (succinylase route)
Step 3 of 3: succinyl-diaminopimelate desuccinylase (EC 3.5.1.18). Genes: dapE2 (LBUCD034_0091, J9VY69), dape5 (LBUCD034_2016, J9W5X7), argE (LBUCD034_2449, J9W7B0)
  N-succinyl-(2S,6S)-2,6-diaminopimelate + H2O = (2S,6S)-2,6-diaminopimelate + succinate [RHEA:22608]

Sub-pathway: DL-2,6-diaminopimelate from LL-2,6-diaminopimelate
Step 1 of 1: diaminopimelate epimerase (EC 5.1.1.7). Genes: dapF (LBUCD034_2079, J9W636)
  (2S,6S)-2,6-diaminopimelate = meso-2,6-diaminopimelate [RHEA:15393]

Sub-pathway: L-lysine from DL-2,6-diaminopimelate
Step 1 of 1: diaminopimelate decarboxylase (EC 4.1.1.20). Genes: lysA (LBUCD034_2077, J9W882)
  meso-2,6-diaminopimelate + H(+) = L-lysine + CO2 [RHEA:15101]
